AMP biosynthesis via salvage pathway in Sphaerotilus mobilis

Class: Purine metabolism. Proteins placed by automatic annotation (unreviewed entries).

Sub-pathway: AMP from ADP
Step 1 of 1: adenylate kinase (EC 2.7.4.3). Genes: adk (EV685_1611, A0A4Q7LST3)
  AMP + ATP = 2 ADP [RHEA:12973]
